Predicted complex KLHL5-TRIM2
Organism: Homo sapiens
Complex Portal accession: CPX-13714

Components:
KLHL5 (Kelch-like protein 5, UniProt Q96PQ7)
TRIM2 (Tripartite motif-containing protein 2, UniProt Q9C040)

hu.MAP: huMAP3_05515.1
Evidence: machine learning method evidence used in automatic assertion (ECO:0008004)